A KEGG organism pathway
Organism: Edaphobacter paludis (Prokaryotes > Bacteria > Acidobacteriota > Edaphobacter)
Projected from a reference pathway through KEGG orthologs, so not all of it need apply to this organism.
Only part of this genome's gene assignments is listed here.

Reactions:
L-Glutamate => L-Glutamine. ATP + L-Glutamate + Ammonia <=> ADP + Orthophosphate + L-Glutamine (R00253, EC 6.3.1.2). Catalysed by glutamine synthetase: P4G45_05285.
L-Glutamine => Ammonia + L-Glutamate. L-Glutamine + H2O <=> L-Glutamate + Ammonia (R00256, EC 3.5.1.2, 6.3.5.5). Catalysed by carbamoyl-phosphate synthase large subunit: carB (P4G45_08600); carbamoyl-phosphate synthase small subunit: carA (P4G45_08605); phosphoribosylformylglycinamidine synthase subunit PurQ / glutaminase: purQ (P4G45_10225).
L-Glutamine => Carbamoyl phosphate. 2 ATP + L-Glutamine + HCO3- + H2O <=> 2 ADP + Orthophosphate + L-Glutamate + Carbamoyl phosphate (R00575, EC 6.3.5.5). Catalysed by carbamoyl-phosphate synthase large subunit: carB; carbamoyl-phosphate synthase small subunit: carA.
L-Glutamine => 5-Phosphoribosylamine. 5-Phosphoribosylamine + Diphosphate + L-Glutamate <=> L-Glutamine + 5-Phospho-alpha-D-ribose 1-diphosphate + H2O (R01072, EC 2.4.2.14). Catalysed by amidophosphoribosyltransferase: purF (P4G45_16090).
(S)-1-Pyrroline-5-carboxylate <=> L-Glutamate. (S)-1-Pyrroline-5-carboxylate + NAD+ + 2 H2O <=> L-Glutamate + NADH + H+ (R00707, EC 1.2.1.88). Catalysed by 1-pyrroline-5-carboxylate dehydrogenase: pruA (P4G45_07775).
(S)-1-Pyrroline-5-carboxylate <=> L-Glutamate. (S)-1-Pyrroline-5-carboxylate + NADP+ + 2 H2O <=> L-Glutamate + NADPH + H+ (R00708, EC 1.2.1.88). Catalysed by 1-pyrroline-5-carboxylate dehydrogenase: pruA.
Pyruvate => L-Alanine. L-Alanine + NAD+ + H2O <=> Pyruvate + Ammonia + NADH + H+ (R00396, EC 1.4.1.1). Catalysed by alanine dehydrogenase: ald (P4G45_13360).
L-Aspartate => Oxaloacetate. L-Aspartate + H2O + Oxygen <=> Oxaloacetate + Ammonia + Hydrogen peroxide (R00357, EC 1.4.3.16). Catalysed by L-aspartate oxidase: nadB (P4G45_04920).
L-Aspartate <=> L-Asparagine. ATP + L-Aspartate + L-Glutamine + H2O <=> AMP + Diphosphate + L-Asparagine + L-Glutamate (R00578, EC 6.3.5.4). Catalysed by asparagine synthase (glutamine-hydrolysing): asnB (P4G45_12800).
L-Aspartate => N6-(1,2-Dicarboxyethyl)-AMP. GTP + IMP + L-Aspartate <=> GDP + Orthophosphate + N6-(1,2-Dicarboxyethyl)-AMP (R01135, EC 6.3.4.4). Catalysed by adenylosuccinate synthase: P4G45_14660.
N6-(1,2-Dicarboxyethyl)-AMP => Fumarate. N6-(1,2-Dicarboxyethyl)-AMP <=> Fumarate + AMP (R01083, EC 4.3.2.2). Catalysed by adenylosuccinate lyase: purB (P4G45_05240).
L-Aspartate => N-(L-Arginino)succinate. ATP + L-Citrulline + L-Aspartate <=> AMP + Diphosphate + N-(L-Arginino)succinate (R01954, EC 6.3.4.5). Catalysed by argininosuccinate synthase: argG (P4G45_12480).
N-(L-Arginino)succinate => Fumarate. N-(L-Arginino)succinate <=> Fumarate + L-Arginine (R01086, EC 4.3.2.1). Catalysed by argininosuccinate lyase: argH (P4G45_12495).

Name of this pathway: Alanine, aspartate and glutamate metabolism - Edaphobacter paludis
KEGG pathway epl00250
Class: Metabolism > Amino acid metabolism
